# OPUNC07G24180 targets (part 1 of 7)

Organism: Oryza punctata
Source: PlantRegMap
Method: promoter scan with the factor's binding motif, no further support

Genes with the motif in their promoter (12176):
OPUNC09G07940, OPUNC03G17460, OPUNC07G14940, OPUNC07G25150, OPUNC06G01080, OPUNC03G28500, OPUNC07G23550, OPUNC04G00070, OPUNC11G10750, OPUNC01G30720, OPUNC02G07460, EPlOPUG00000004833, OPUNC01G05900, OPUNC07G15600, OPUNC08G18460, OPUNC06G21340, EPlOPUG00000000930, OPUNC11G19760, OPUNC02G29620, OPUNC07G19650, OPUNC01G00570, OPUNC04G05800, OPUNC01G40710, OPUNC02G10940, OPUNC02G18150,
OPUNC03G03970, OPUNC03G33910, OPUNC01G15830, OPUNC10G10670, OPUNC05G00910, OPUNC10G08400, OPUNC09G04230, OPUNC03G03570, OPUNC04G21510, OPUNC03G34950, OPUNC09G17560, OPUNC05G14840, OPUNC11G18680, OPUNC07G24320, OPUNC04G11050, OPUNC08G03650, OPUNC03G09480, OPUNC07G07000, OPUNC03G21730, OPUNC12G01850, EPlOPUG00000000863, OPUNC05G00750, OPUNC04G17210, EPlOPUG00000003187, OPUNC07G15180,
OPUNC09G05190, OPUNC09G17710, OPUNC06G05030, OPUNC06G14210, OPUNC10G06250, OPUNC09G17320, OPUNC03G33710, OPUNC03G36740, OPUNC09G03510, OPUNC09G15360, OPUNC06G25400, OPUNC04G09470, OPUNC04G05140, OPUNC07G15400, OPUNC04G04480, OPUNC07G11870, OPUNC04G20900, OPUNC01G07770, OPUNC06G09220, OPUNC02G30550, OPUNC04G00740, OPUNC09G11650, OPUNC01G27070, OPUNC08G04550, OPUNC04G24420,
OPUNC10G10100, OPUNC01G32370, OPUNC05G16650, EPlOPUG00000001483, OPUNC03G35470, OPUNC08G07380, OPUNC05G02440, OPUNC06G08390, OPUNC03G15700, OPUNC08G08440, OPUNC07G09800, OPUNC01G13030, OPUNC10G17740, OPUNC04G27590, OPUNC01G36000, OPUNC08G01150, OPUNC04G23510, OPUNC05G00220, OPUNC01G38370, EPlOPUG00000000905, OPUNC01G26780, OPUNC09G14890, OPUNC01G25800, OPUNC01G29820, OPUNC07G13220,
OPUNC01G28090, OPUNC06G23950, OPUNC07G08720, OPUNC03G15480, OPUNC02G27930, OPUNC02G34250, OPUNC03G07710, OPUNC01G21790, EPlOPUG00000000597, OPUNC09G15560, OPUNC06G02580, OPUNC01G25900, OPUNC12G04600, OPUNC01G24570, OPUNC01G33940, OP_Ba0089L24.35, OPUNC02G13440, OPUNC01G40210, OPUNC02G24400, OPUNC08G17520, OPUNC12G12400, OPUNC12G09980, OPUNC03G38920, OPUNC01G28650, OPUNC05G16860,
OPUNC04G00480, OPUNC07G18400, OPUNC10G08960, OPUNC05G06380, OPUNC02G13850, OPUNC10G03390, OPUNC03G17450, OPUNC01G22840, OPUNC07G03440, OPUNC04G13590, OPUNC05G17310, OPUNC08G05870, OPUNC03G05840, OPUNC06G15630, OPUNC06G00620, OPUNC09G15930, OPUNC06G23080, OPUNC03G13720, OPUNC06G02890, OPUNC04G28290, OPUNC10G17890, OPUNC11G05850, OPUNC05G00880, OPUNC02G18180, OPUNC08G08370,
OPUNC02G08830, OPUNC10G14080, OPUNC12G03970, OPUNC04G08610, OPUNC11G16200, OPUNC01G31020, EPlOPUG00000001599, EPlOPUG00000004028, OPUNC03G18270, OPUNC06G04450, OPUNC11G12600, OPUNC02G03680, OPUNC01G16590, OPUNC09G03260, OPUNC10G02150, OPUNC06G00920, OPUNC01G23010, OPUNC03G05640, OPUNC02G26500, OPUNC12G11220, OPUNC12G07560, OPUNC01G08850, OPUNC01G33030, OPUNC07G24470, OPUNC02G23500,
OPUNC02G20700, OPUNC06G23130, OPUNC02G20630, OPUNC07G21090, OPUNC05G04660, OPUNC01G08310, OPUNC11G10290, OPUNC05G17880, OPUNC03G29340, OPUNC09G16430, OPUNC08G16790, OPUNC12G02800, OPUNC09G10890, OPUNC04G02730, OPUNC11G19510, OPUNC08G14310, OPUNC06G21220, OPUNC04G18130, OPUNC10G07470, OPUNC07G16400, OPUNC08G21300, OPUNC08G12400, OPUNC02G02880, OPUNC02G31630, OPUNC04G18900,
OPUNC07G18110, OPUNC10G11610, OPUNC01G14200, OPUNC02G16870, OPUNC03G32390, OPUNC03G27630, OPUNC10G04740, OPUNC08G20300, OPUNC08G10520, OPUNC05G16850, OPUNC12G12370, OPUNC09G11570, OPUNC06G00160, OPUNC03G35940, OPUNC11G00430, OPUNC02G28430, OPUNC02G01710, EPlOPUG00000003258, OPUNC02G16890, OPUNC03G17290, OPUNC09G18120, OPUNC08G03540, OPUNC04G14780, OPUNC04G16210, OPUNC10G12890,
OPUNC01G24620, OPUNC09G10930, OPUNC02G16390, OPUNC03G14270, OPUNC05G09340, OPUNC08G04590, OPUNC04G15440, OPUNC01G08820, OPUNC01G01610, OPUNC04G27090, OPUNC01G32790, OPUNC06G21720, OPUNC07G17190, OPUNC06G11210, OPUNC05G17660, OPUNC04G25010, OPUNC01G17450, OPUNC03G27280, OPUNC03G15180, OPUNC05G08920, OPUNC06G14030, OPUNC03G32040, OPUNC07G05880, OPUNC11G03170, OPUNC12G01410,
OPUNC01G30240, OPUNC12G12350, OPUNC03G36790, OPUNC03G08310, OPUNC08G13930, EPlOPUG00000001878, OPUNC05G19900, OPUNC04G07120, OPUNC06G05480, OPUNC12G04670, OPUNC05G10670, OPUNC12G09740, OPUNC01G33980, OPUNC07G04640, OPUNC12G08610, OPUNC12G10890, OPUNC02G06440, OPUNC12G05330, OPUNC01G13610, OPUNC12G17540, OPUNC01G03680, OPUNC02G15230, OPUNC02G02730, OPUNC12G11040, OPUNC04G00190,
OPUNC10G15080, EPlOPUG00000002732, OPUNC05G19970, OPUNC02G25940, OPUNC01G26860, OPUNC11G15560, OPUNC02G34420, OPUNC12G02790, OPUNC07G01060, OPUNC05G03620, LIP1P, OPUNC04G02180, OPUNC01G02580, OPUNC11G05200, OPUNC07G23850, OPUNC09G04460, OPUNC05G05960, OPUNC09G17860, OPUNC02G33960, OPUNC03G27170, OPUNC03G08000, OPUNC02G16190, OPUNC09G18040, OPUNC01G25590, OPUNC02G03190,
OPUNC11G06950, EPlOPUG00000000904, OPUNC03G02120, OPUNC05G22480, OPUNC09G13600, OPUNC12G00260, OPUNC04G18070, OPUNC12G11760, OPUNC03G33580, OPUNC12G18010, OPUNC09G10700, OPUNC03G34420, OPUNC07G00980, OPUNC06G16510, OPUNC08G11220, OPUNC11G19820, OPUNC06G17080, OPUNC09G03880, OPUNC12G13150, OPUNC05G02040, OPUNC01G33230, OPUNC02G28590, OPUNC02G32510, OPUNC10G01050, OPUNC11G18440,
OPUNC05G09720, EPlOPUG00000000914, OPUNC03G16750, OPUNC06G00650, OPUNC08G07660, OPUNC11G11560, OPUNC04G21220, OPUNC12G03790, OPUNC02G19800, OPUNC03G01850, OPUNC06G11770, OPUNC09G15390, OPUNC06G20850, OPUNC02G05280, OPUNC01G01080, OPUNC03G22260, OPUNC12G01330, OPUNC07G03140, OPUNC07G08320, OPUNC03G13860, OPUNC03G09430, OPUNC10G01960, OPUNC06G05690, OPUNC04G22210, OPUNC04G05430,
OPUNC03G26400, OPUNC12G06820, OPUNC06G02470, OPUNC05G05050, OPUNC12G12070, OPUNC01G05380, OPUNC02G26650, OPUNC11G14780, OPUNC09G13770, OPUNC03G06920, EPlOPUG00000003516, OPUNC03G17170, OPUNC01G18170, OPUNC08G05120, OPUNC03G16700, OPUNC12G09750, OPUNC07G19880, OPUNC07G21270, OPUNC12G04580, OPUNC02G26320, OPUNC12G06110, OPUNC10G12420, OPUNC08G11930, OPUNC03G21720, OPUNC04G15900,
OPUNC03G33390, OPUNC05G10330, OPUNC01G08010, OPUNC02G11400, OPUNC11G04730, OPUNC07G07500, OPUNC07G05020, OPUNC10G15050, OPUNC05G01640, OPUNC07G01090, OPUNC02G28070, OPUNC09G02850, OPUNC06G15560, OPUNC02G23790, OPUNC01G14130, OPUNC06G08590, OPUNC12G13890, OPUNC06G07220, OPUNC03G37360, OPUNC01G20020, OPUNC08G20660, OPUNC02G14120, OPUNC04G07150, OPUNC07G20720, OPUNC01G37470,
OPUNC06G15290, OPUNC12G13530, OPUNC01G03250, OPUNC10G06680, OPUNC02G09010, OPUNC04G16420, OPUNC12G00350, OPUNC03G01910, OPUNC07G02380, OPUNC12G10240, OPUNC06G14430, OPUNC02G08030, OPUNC11G03620, OPUNC01G13470, OPUNC07G14760, OPUNC01G05080, OPUNC11G19260, OPUNC03G02590, OPUNC03G36780, OPUNC09G13680, OPUNC02G01410, EPlOPUG00000001296, OPUNC01G20570, OPUNC02G23260, OPUNC12G18470,
OPUNC06G16040, OPUNC12G05950, OPUNC02G11500, OPUNC08G03640, OPUNC06G05080, OPUNC07G02230, OPUNC01G06280, OPUNC06G22110, OPUNC03G33680, OPUNC06G10140, OPUNC06G08170, OPUNC03G11810, OPUNC01G05420, OPUNC04G01040, OPUNC01G10210, OPUNC06G06250, OPUNC01G02700, OPUNC11G19290, OPUNC10G16370, OPUNC01G08980, OPUNC12G11570, OPUNC12G10200, OPUNC06G08290, OPUNC03G28330, OPUNC09G00590,
OPUNC07G25320, OPUNC10G13570, OPUNC10G16870, OPUNC04G24090, OPUNC01G38360, OPUNC05G21360, OPUNC12G17230, OPUNC04G22540, OPUNC12G00160, OPUNC02G01210, OPUNC06G21990, OPUNC08G06770, OPUNC02G27560, OPUNC06G05250, OPUNC06G17230, OPUNC11G02650, OPUNC07G08010, OPUNC09G02400, OPUNC02G16110, OPUNC07G12510, OPUNC12G03630, OPUNC08G15520, OPUNC01G06440, OPUNC06G20510, OPUNC11G05220,
OPUNC04G27880, OPUNC01G33860, OPUNC08G13590, OPUNC04G18250, OPUNC01G10280, OPUNC01G38660, OPUNC01G20770, OPUNC04G10880, OPUNC03G26340, OPUNC05G07310, OPUNC09G07030, OPUNC08G03430, OPUNC05G07360, OPUNC08G08160, OPUNC02G10680, OPUNC04G12020, OPUNC11G03140, OPUNC11G14960, OPUNC07G07800, OPUNC06G01780, OPUNC05G20170, OPUNC02G24880, OPUNC12G16860, OPUNC05G11020, OPUNC06G05890,
OPUNC02G32540, OPUNC03G05390, OPUNC04G18230, OPUNC09G15650, OPUNC01G26410, OPUNC06G23660, OPUNC05G14970, OPUNC06G01130, OPUNC09G14700, OPUNC03G14200, OPUNC03G15220, OPUNC06G07540, OPUNC01G16240, OPUNC02G11900, OPUNC07G22450, EPlOPUG00000001419, OPUNC06G12180, OPUNC12G10630, OPUNC10G15500, OPUNC08G06940, OPUNC10G14790, OPUNC01G22310, OPUNC08G14710, OPUNC05G04950, EPlOPUG00000000243,
OPUNC01G01840, OPUNC10G09140, OPUNC02G23880, OPUNC12G02900, OPUNC06G16350, OPUNC02G04820, OPUNC11G17360, EPlOPUG00000002391, OPUNC01G37580, OPUNC12G17270, OPUNC06G09680, OPUNC12G05510, OPUNC11G16260, OPUNC09G01460, OPUNC01G25190, EPlOPUG00000001775, OPUNC12G17010, OPUNC11G11080, OPUNC05G03750, OPUNC02G05680, OPUNC04G11820, OPUNC05G04810, OPUNC06G02720, OPUNC03G38080, OPUNC03G24000,
OPUNC06G01140, OPUNC05G08330, OPUNC03G34580, OPUNC04G10730, EPlOPUG00000003634, OPUNC12G12320, OPUNC09G10980, OPUNC05G24840, OPUNC07G20100, OPUNC03G36270, OPUNC03G38170, OPUNC12G10360, OPUNC05G09170, OPUNC07G09390, OPUNC06G13200, OPUNC02G00990, OPUNC03G00910, OPUNC01G42860, OPUNC08G01680, OPUNC03G30460, OPUNC06G10310, OPUNC05G13250, OPUNC07G24310, OPUNC05G07290, OPUNC07G24020,
OPUNC01G13290, OPUNC10G00270, OPUNC01G00100, OPUNC07G20120, OPUNC02G02210, OPUNC07G06010, OPUNC05G01040, OPUNC09G08460, OPUNC02G32240, OPUNC03G37860, OPUNC04G16160, OPUNC04G05240, OPUNC07G07790, OPUNC05G18990, OPUNC10G09430, OPUNC06G21100, OPUNC08G06900, OPUNC03G30760, OPUNC02G14730, OPUNC04G11490, OPUNC03G37830, EPlOPUG00000001004, OPUNC09G08500, OPUNC07G22090, OPUNC03G17100,
OPUNC03G04870, OPUNC04G23130, OPUNC02G35150, OPUNC02G01360, OPUNC06G22360, OPUNC04G12970, OPUNC03G02440, OPUNC05G13940, OPUNC07G22820, OPUNC12G02240, OPUNC07G09880, OPUNC02G01510, OPUNC12G15050, EPlOPUG00000002957, OPUNC04G08210, OPUNC11G09500, OPUNC07G24510, OPUNC09G08510, OPUNC02G26520, OPUNC01G08990, OPUNC01G29240, OPUNC12G02510, OPUNC12G16010, OPUNC02G02380, OPUNC01G37560,
OPUNC02G21240, OPUNC01G31460, OPUNC10G01110, OPUNC05G19590, OPUNC09G17740, OPUNC04G11280, OPUNC01G07140, OPUNC06G24390, OPUNC07G14540, OPUNC10G05250, OPUNC03G21090, OPUNC04G01410, OPUNC11G04420, OPUNC07G03870, OPUNC10G10730, OPUNC10G13300, OPUNC12G06960, OPUNC04G17520, OPUNC02G30340, EPlOPUG00000003730, OPUNC08G01740, OPUNC04G27290, OPUNC01G35430, OPUNC08G17110, OPUNC06G07140,
OPUNC07G03150, OPUNC08G02270, EPlOPUG00000004370, OPUNC09G17440, OPUNC09G17620, OPUNC04G02970, OPUNC11G15220, OPUNC01G02430, OPUNC09G15620, OPUNC05G14670, EPlOPUG00000001998, OPUNC12G03470, OPUNC12G09310, OPUNC07G18790, EPlOPUG00000004061, OPUNC02G30580, OPUNC01G19870, OPUNC02G03130, OPUNC11G01900, OPUNC02G28220, OPUNC08G11760, EPlOPUG00000003027, OPUNC12G07750, EPlOPUG00000003124, OPUNC02G17240,
OPUNC08G20340, OPUNC05G23220, EPlOPUG00000000536, OPUNC07G10090, OPUNC06G01290, OPUNC10G12340, OPUNC02G26340, OPUNC03G19200, OPUNC03G32440, OPUNC08G18840, OPUNC01G22640, OPUNC03G29760, OPUNC07G01680, OPUNC03G23260, OPUNC05G22170, OPUNC11G03740, OPUNC01G41960, OPUNC10G00650, OPUNC03G17340, OPUNC02G16630, OPUNC08G05400, OPUNC06G09780, OPUNC01G29750, OPUNC07G20630, OPUNC04G21200,
OPUNC11G02760, OPUNC02G11610, OPUNC10G09060, OPUNC10G13730, OPUNC01G02220, OPUNC12G00420, OPUNC11G16690, OPUNC10G16360, OPUNC05G07280, OPUNC12G02650, OPUNC10G17750, OPUNC02G13630, OPUNC08G01580, OPUNC03G27950, EPlOPUG00000001323, OPUNC04G06490, OPUNC03G17090, OPUNC04G13700, OPUNC06G16500, OPUNC04G10340, OPUNC09G03890, OPUNC03G36310, OPUNC10G01430, OPUNC03G33640, OPUNC02G33200,
OPUNC10G07200, OPUNC02G33600, OPUNC02G19170, OPUNC01G11080, OPUNC03G08910, OPUNC11G10870, OPUNC03G05090, OPUNC08G03670, OPUNC10G12260, OPUNC01G32340, OPUNC12G07480, EPlOPUG00000004670, OPUNC07G12400, OPUNC11G07680, OPUNC07G00960, OPUNC03G18150, OPUNC04G05640, OPUNC03G29080, OPUNC06G06070, OPUNC10G14550, OPUNC01G17780, OPUNC01G02610, OPUNC06G10790, OPUNC04G07110, OPUNC03G30420,
OPUNC02G18560, OPUNC05G02720, OPUNC03G04650, OPUNC02G07300, OPUNC07G24520, OPUNC04G06960, OPUNC03G20530, EPlOPUG00000005114, OPUNC09G08150, OPUNC06G19780, OPUNC05G01140, OPUNC05G10110, OPUNC06G02490, OPUNC12G10760, OPUNC01G34010, EPlOPUG00000000531, OPUNC06G00600, OPUNC05G17710, OPUNC03G26160, OPUNC09G16310, OPUNC07G24670, OPUNC02G08480, OPUNC03G16480, OPUNC07G03610, OPUNC12G04750,
OPUNC10G08010, OPUNC04G19080, OPUNC02G00030, OPUNC08G19660, OPUNC06G11220, OPUNC03G17440, OPUNC06G25900, OPUNC09G04700, OPUNC04G13720, OPUNC07G19410, OPUNC05G14460, CYN, OPUNC02G00910, OPUNC04G03040, OPUNC07G11630, EPlOPUG00000003940, EPlOPUG00000003792, OPUNC01G44160, OPUNC11G19170, OPUNC01G41590, OPUNC03G37610, OPUNC03G31910, OPUNC07G25370, OPUNC01G34330, OPUNC01G32900,
OPUNC05G24080, OPUNC02G31250, OPUNC09G13140, OPUNC01G17680, OPUNC05G09590, OPUNC03G04700, OPUNC12G02090, OPUNC01G43490, OPUNC08G12290, OPUNC06G16300, OPUNC05G22220, OPUNC06G00840, OPUNC01G10650, OPUNC02G01810, EPlOPUG00000000971, OPUNC01G37670, OPUNC08G11250, OPUNC12G00850, OPUNC01G02550, OPUNC02G00880, OPUNC03G00810, MED20, OPUNC03G34270, OPUNC01G26550, OPUNC01G11580,
OPUNC01G05390, OPUNC08G13530, OPUNC04G14790, OPUNC08G19460, OPUNC07G04750, OPUNC07G03840, OPUNC07G20850, OPUNC07G03260, EPlOPUG00000003331, OPUNC09G18210, OPUNC03G30770, OPUNC06G21810, OPUNC05G23050, OPUNC09G00100, OPUNC05G09510, OPUNC03G06120, OPUNC02G00490, OPUNC03G19700, OPUNC12G15910, EPlOPUG00000002468, OPUNC10G13260, OPUNC08G16730, OPUNC02G12830, OPUNC10G13460, OPUNC01G31440,
OPUNC12G05080, OPUNC07G00360, OPUNC03G29710, OPUNC02G00310, OPUNC04G18720, OPUNC09G09900, OPUNC03G31400, OPUNC02G12330, OPUNC02G08430, OPUNC07G14480, OPUNC01G06100, OPUNC03G33490, OPUNC06G01460, OPUNC12G09120, OPUNC08G16490, OPUNC06G21450, OPUNC01G02420, OPUNC11G14820, OPUNC06G02770, OPUNC06G08030, EPlOPUG00000004390, OPUNC04G08990, OPUNC03G16300, OPUNC03G29290, OPUNC11G05670,
OPUNC04G08980, OPUNC04G03240, OPUNC01G37450, OPUNC02G03390, OPUNC01G08530, OPUNC10G09830, OPUNC05G15930, OPUNC01G29630, OPUNC03G20490, OPUNC02G27650, EPlOPUG00000004523, OPUNC09G13480, EPlOPUG00000004248, OPUNC07G01410, EPlOPUG00000001453, OPUNC01G08100, OPUNC06G08100, OPUNC06G09690, OPUNC02G26880, OPUNC04G27080, OPUNC03G18470, OPUNC03G01860, OPUNC05G25150, OPUNC06G24800, OPUNC11G12480,
OPUNC03G30050, OPUNC09G07080, OPUNC03G12640, OPUNC01G40900, OPUNC10G03320, OPUNC09G03940, OPUNC02G22080, OPUNC01G04670, OPUNC09G10130, OPUNC04G18390, OPUNC07G00220, OPUNC05G00170, OPUNC02G00330, OPUNC07G04290, OPUNC08G21350, OPUNC01G25360, OPUNC02G19730, OPUNC08G09940, OPUNC03G08900, OPUNC03G26440, OPUNC04G05510, OPUNC02G32850, OPUNC03G37350, OPUNC11G07950, OPUNC12G01820,
OPUNC09G04900, OPUNC08G12230, OPUNC03G26180, OPUNC09G02360, OPUNC10G18050, OPUNC12G07900, OPUNC02G32660, OPUNC05G01180, OPUNC01G25200, OPUNC12G12700, OPUNC03G29390, OPUNC06G06440, OPUNC02G13680, OPUNC02G09850, OPUNC02G21940, OPUNC09G13270, OPUNC01G42970, OPUNC09G18660, OPUNC04G13710, OPUNC05G16010, OPUNC11G04060, OPUNC09G11710, OPUNC06G25820, OPUNC10G12080, OPUNC01G01420,
EPlOPUG00000002348, OPUNC05G08450, OPUNC01G30940, OPUNC02G19310, OPUNC12G17050, OPUNC03G24520, OPUNC09G01060, OPUNC05G16610, OPUNC07G21970, OPUNC02G20830, OPUNC08G18310, OPUNC04G00930, OPUNC11G10880, OPUNC03G11860, EPlOPUG00000001259, OPUNC06G19270, OPUNC12G09620, OPUNC08G20820, OPUNC09G13430, OPUNC03G26620, EPlOPUG00000001549, OPUNC03G14180, EPlOPUG00000003114, OPUNC07G07480, OPUNC08G20920,
OPUNC02G14390, OPUNC05G18760, OPUNC02G01740, OPUNC07G16830, OPUNC12G11850, OPUNC11G08960, OPUNC08G11210, OPUNC03G15720, OPUNC01G01720, OPUNC03G20520, OPUNC08G17970, OPUNC07G05030, OPUNC03G16270, OPUNC06G04960, OPUNC02G25080, OPUNC02G19870, OPUNC02G10540, OPUNC09G15680, OPUNC12G06970, OPUNC10G07700, OPUNC02G01380, OPUNC06G08550, OPUNC09G16640, OPUNC09G05450, OPUNC03G38470,
OPUNC01G27660, OPUNC05G10600, OPUNC06G04880, OPUNC10G11910, EPlOPUG00000004763, OPUNC04G00980, OPUNC05G00390, OPUNC04G00860, OPUNC01G40000, OPUNC07G18880, OPUNC05G01750, OPUNC03G25170, OPUNC11G04810, OPUNC08G03260, OPUNC01G41890, OPUNC05G25160, OPUNC12G06710, OPUNC08G01960, OPUNC07G09910, OPUNC11G03500, OPUNC01G38960, OPUNC02G05310, OPUNC03G37790, OPUNC06G08210, OPUNC06G07760,
OPUNC01G03320, OPUNC07G10920, OPUNC06G11670, OPUNC06G11190, OPUNC11G08120, OPUNC01G42850, OPUNC11G13430, OPUNC03G33080, OPUNC11G03530, OPUNC03G32630, OPUNC09G01620, OPUNC02G26640, OPUNC04G03640, OPUNC01G20730, OPUNC02G31500, OPUNC02G10950, OPUNC03G24200, OPUNC08G19740, OPUNC08G16850, OPUNC06G17100, OPUNC03G25770, OPUNC08G01810, OPUNC09G09170, OPUNC07G14450, OPUNC09G05670,
OPUNC01G01360, OPUNC02G07520, OPUNC07G08750, OPUNC06G23400, OPUNC06G14770, OPUNC11G14920, OPUNC03G01340, OPUNC06G00950, OPUNC06G25300, OPUNC09G17300, OPUNC06G04870, OPUNC03G08280, OPUNC08G01940, OPUNC11G15930, OPUNC11G02960, OPUNC01G13040, OPUNC02G34200, OPUNC03G19130, OPUNC02G12560, OPUNC01G21540, OPUNC06G11660, OPUNC02G27280, OPUNC10G05430, OPUNC12G15240, OPUNC05G21050,
OPUNC04G04980, OPUNC03G27690, OPUNC11G16020, OPUNC03G33480, OPUNC08G13850, EPlOPUG00000004765, OPUNC03G21260, OPUNC08G08090, OPUNC06G05400, OPUNC11G12580, OPUNC06G25850, OPUNC01G19230, OPUNC01G03970, OPUNC04G17010, OPUNC07G24230, OPUNC02G20610, OPUNC08G03450, OPUNC05G14550, OPUNC06G02310, OPUNC07G01910, OPUNC07G13580, OPUNC04G08270, OPUNC02G09830, OPUNC01G31310, OPUNC03G16050,
OPUNC05G17600, OPUNC01G01910, OPUNC06G09320, EPlOPUG00000000715, OPUNC03G20940, EPlOPUG00000001454, OPUNC01G42310, OPUNC01G32500, OPUNC06G18870, OPUNC07G03570, OPUNC01G09190, OPUNC03G07670, OPUNC04G13760, OPUNC07G07190, OPUNC08G08120, OPUNC12G03240, OPUNC03G30070, OPUNC07G25580, OPUNC07G07760, OPUNC04G15520, OPUNC09G09800, OPUNC02G30680, OPUNC11G17620, OPUNC08G08660, OPUNC07G07490,
OPUNC11G01400, OPUNC03G27140, OPUNC05G06390, OPUNC04G15750, OPUNC10G17830, OPUNC05G11990, OPUNC07G11270, OPUNC08G03230, OPUNC08G18850, OPUNC03G06780, OPUNC02G14810, OPUNC10G15970, OPUNC06G11490, OPUNC02G24590, OPUNC04G26950, OPUNC12G03990, OPUNC02G19980, OPUNC04G06840, OPUNC04G00670, OPUNC07G00860, OPUNC03G38850, OPUNC09G11680, OPUNC01G27490, OPUNC03G20420, OPUNC04G04850,
EPlOPUG00000000969, OPUNC08G12150, OPUNC09G07970, OPUNC05G24550, OPUNC05G15770, OPUNC06G09990, OPUNC04G20430, OPUNC06G08190, OPUNC05G12450, OPUNC02G32500, OPUNC11G13060, OPUNC11G13270, OPUNC07G20650, OPUNC04G18480, OPUNC01G35360, OPUNC06G06290, OPUNC02G01940, OPUNC05G07760, OPUNC02G35210, EPlOPUG00000004893, OPUNC03G35710, OPUNC04G17130, OPUNC01G13440, OPUNC03G02540, OPUNC07G05790,
OPUNC03G25700, OPUNC06G05530, OPUNC09G12200, OPUNC05G13060, OPUNC04G04520, OPUNC03G01990, OPUNC04G22810, OPUNC06G13060, OPUNC05G18720, OPUNC05G14420, OPUNC12G05170, OPUNC05G04650, LSM5, OPUNC12G13090, OPUNC12G01460, OPUNC03G32000, OPUNC06G16540, OPUNC07G20400, OPUNC03G33040, OPUNC02G26710, OPUNC01G33650, OPUNC04G24430, OPUNC06G22980, OPUNC02G17260, OPUNC08G10150,
OPUNC06G09940, OPUNC03G17010, OPUNC05G12900, OPUNC01G41950, OPUNC04G17340, OPUNC06G23210, OPUNC04G26440, OPUNC12G04150, OPUNC09G00820, OPUNC03G13350, OPUNC09G04260, OPUNC12G02490, OPUNC10G09700, OPUNC02G27270, OPUNC02G03490, OPUNC01G02320, OPUNC09G16480, OPUNC10G01090, OPUNC04G21770, OPUNC01G19310, OPUNC02G18310, OPUNC06G09510, OPUNC02G18090, OPUNC05G15310, OPUNC01G27280,
OPUNC06G21080, OPUNC04G22050, OPUNC03G01660, OPUNC06G01110, OPUNC12G02830, OPUNC03G18750, OPUNC03G00060, OPUNC08G18050, OPUNC12G18070, OPUNC09G07760, OPUNC05G02100, OPUNC07G16860, OPUNC08G20330, OPUNC05G17500, OPUNC06G06970, OPUNC05G19610, OPUNC09G07750, OPUNC07G04390, OPUNC10G02590, OPUNC07G14180, OPUNC06G05170, GATA, OPUNC01G09170, OPUNC11G13840, OPUNC12G17620,
OPUNC02G20090, OPUNC06G07610, OPUNC06G18320, OPUNC12G10480, OPUNC03G11000, OPUNC06G10440, OPUNC07G01890, OPUNC10G07980, OPUNC04G06120, OPUNC03G09520, OPUNC01G10370, OPUNC01G20540, OPUNC02G05040, OPUNC06G17430, OPUNC02G08580, OPUNC03G38150, OPUNC12G03620, OPUNC01G42770, OPUNC03G34630, OPUNC10G07430, OPUNC02G01640, OPUNC07G18230, OPUNC04G05120, OPUNC06G07410, OPUNC05G22610,
OPUNC02G19270, OPUNC05G04790, OPUNC08G03030, OPUNC11G06800, OPUNC02G05140, OPUNC05G07640, OPUNC04G12170, OPUNC01G11090, OPUNC06G04070, OPUNC01G39880, OPUNC04G11330, OPUNC03G24770, OPUNC04G11110, OPUNC01G25440, OPUNC03G15950, OPUNC04G22530, OPUNC09G14010, OPUNC01G03380, OPUNC03G03270, OPUNC10G07880, OPUNC07G05240, OPUNC01G01800, OPUNC07G11130, OPUNC10G00870, OPUNC11G02570,
OPUNC07G02580, OPUNC02G28040, OPUNC03G07040, OPUNC01G09630, OPUNC02G00590, OPUNC10G07090, OPUNC07G20990, OPUNC01G29100, OPUNC01G05540, OPUNC03G05250, OPUNC04G10230, OPUNC03G12480, OPUNC12G16630, EPlOPUG00000000470, OPUNC03G05870, OPUNC02G26390, OPUNC03G00090, OPUNC07G03940, OPUNC01G07670, OPUNC08G13980, OPUNC08G11260, OPUNC03G34720, OPUNC01G14710, OPUNC03G02630, OPUNC03G31380,
OPUNC04G13580, OPUNC02G06520, OPUNC09G15260, OPUNC05G03140, OPUNC01G05500, OPUNC07G22100, OPUNC04G20610, EPlOPUG00000000598, OPUNC03G16180, OPUNC01G43550, OPUNC05G25700, OPUNC07G12880, OPUNC12G02700, OPUNC07G23450, OPUNC09G02940, OPUNC05G05710, OPUNC02G14510, OPUNC01G44030, OPUNC02G32250, OPUNC07G03510, OPUNC12G05490, OPUNC05G03290, OPUNC05G06430, OPUNC02G11030, OPUNC04G06390,
OPUNC02G14130, OPUNC09G14410, OPUNC01G10980, OPUNC12G01490, OPUNC11G18310, OPUNC11G03180, OPUNC11G12650, OPUNC11G19000, OPUNC06G01400, OPUNC01G43460, EPlOPUG00000002085, OPUNC10G10200, OPUNC03G24800, OPUNC06G06750, OPUNC11G01370, OPUNC08G03480, OPUNC03G25760, OPUNC02G31130, OPUNC12G07680, OPUNC08G09760, OPUNC10G16010, EPlOPUG00000004900, OPUNC12G17030, OPUNC06G15270, OPUNC02G29650,
OPUNC05G12410, OPUNC06G04920, OPUNC10G04020, OPUNC02G01150, OPUNC05G20240, OPUNC03G22740, OPUNC07G24890, OPUNC01G15750, OPUNC04G11240, OPUNC05G01770, OPUNC11G19850, OPUNC05G01050, OPUNC02G11850, OPUNC01G18950, OPUNC06G08860, OPUNC03G20240, OPUNC04G21750, OPUNC01G36760, OPUNC05G06650, OPUNC05G06810, OPUNC02G16380, OPUNC02G16650, OPUNC01G17770, OPUNC11G03260, OPUNC03G37160,
EPlOPUG00000000317, OPUNC08G14640, OPUNC06G13310, OPUNC11G00440, OPUNC10G04130, OPUNC10G03140, EPlOPUG00000000642, OPUNC01G26200, OPUNC11G15450, OPUNC08G01970, OPUNC06G00290, OPUNC05G11100, OPUNC11G18330, OPUNC12G15800, OPUNC08G20610, OPUNC01G10970, OPUNC03G22390, OPUNC08G16600, OPUNC05G04030, OPUNC04G08620, OPUNC07G12490, OPUNC03G06740, OPUNC06G00680, OPUNC07G21400, OPUNC04G05810,
OPUNC06G02430, OPUNC01G07030, OPUNC03G17390, OPUNC07G06880, OPUNC12G04640, OPUNC03G30390, OPUNC03G10990, OPUNC03G03690, OPUNC01G20610, OPUNC10G03930, OPUNC09G12400, OPUNC01G02310, OPUNC06G09210, OPUNC12G03200, OPUNC09G12620, OPUNC03G10330, OPUNC08G17500, OPUNC06G20080, OPUNC01G03670, OPUNC06G05110, OPUNC12G16520, OPUNC02G18920, OPUNC05G24240, EPlOPUG00000005005, OPUNC02G18430,
OPUNC08G11690, OPUNC01G17420, EPlOPUG00000001499, OPUNC06G17610, OPUNC10G16800, OPUNC04G24350, OPUNC03G07150, OPUNC01G00220, OPUNC03G16950, OPUNC06G05280, OPUNC05G19500, OPUNC02G05800, OPUNC09G08590, OPUNC07G11120, OPUNC05G08270, OPUNC06G23620, OPUNC07G17180, OPUNC12G15640, OPUNC06G05980, OPUNC01G40620, OPUNC08G11890, OPUNC11G13130, OPUNC03G05450, OPUNC08G09750, OPUNC03G19450,
OPUNC03G31270, OPUNC09G03270, OPUNC09G08380, OPUNC01G37460, OPUNC01G05920, OPUNC05G18500, OPUNC02G01240, OPUNC01G20640, OPUNC02G09450, OPUNC06G15310, OPUNC12G01970, OPUNC06G15750, OPUNC06G03690, OPUNC02G20340, OPUNC12G01390, OPUNC05G08400, OPUNC01G02290, OPUNC08G11090, OPUNC07G22650, OPUNC10G13970, OPUNC02G33910, OPUNC09G17020, OPUNC02G31270, OPUNC01G07680, OPUNC03G03180,
OPUNC04G14740, OPUNC10G10230, OPUNC06G15280, OPUNC07G21910, OPUNC05G24610, OPUNC03G31300, OPUNC06G02700, OPUNC11G16900, OPUNC02G31690, OPUNC03G00740, OPUNC11G15390, OPUNC09G03820, OPUNC04G17780, OPUNC10G08970, OPUNC07G00570, OPUNC07G05920, OPUNC08G20720, OPUNC09G04740, OPUNC10G15700, OPUNC06G13230, OPUNC10G05050, OPUNC11G05720, OPUNC07G05500, OPUNC07G20740, OPUNC01G00080,
OPUNC01G42520, OPUNC12G11990, OPUNC12G14660, OPUNC10G09390, OPUNC01G32020, OPUNC06G10690, OPUNC03G35180, OPUNC05G24470, OPUNC03G33440, OPUNC06G17670, OPUNC08G06020, OPUNC03G33360, OPUNC03G13380, OPUNC01G35330, OPUNC06G01120, OPUNC07G08560, OPUNC01G05280, OPUNC07G15970, OPUNC04G07940, OPUNC11G10930, OPUNC07G22360, EPlOPUG00000002587, OPUNC04G05390, OPUNC03G26520, OPUNC01G27410,
OPUNC09G08330, OPUNC12G07090, OPUNC08G05690, OPUNC09G16410, OPUNC11G07660, OPUNC03G12630, OPUNC06G25260, OPUNC06G17150, OPUNC04G04040, EPlOPUG00000000197, OPUNC11G00360, OPUNC03G16400, EPlOPUG00000004297, OPUNC11G01130, OPUNC01G14670, OPUNC08G01160, OPUNC06G24450, OPUNC06G16730, OPUNC01G21160, OPUNC03G30860, OPUNC05G03860, OPUNC01G22790, OPUNC10G14680, OPUNC02G32520, OPUNC04G10860,
OPUNC09G10600, OPUNC01G08020, OPUNC06G18020, OPUNC08G21280, OPUNC08G09120, OPUNC04G12040, OPUNC08G21810, OPUNC03G12230, OPUNC02G07980, OPUNC11G15270, OPUNC03G15090, OPUNC12G17860, OPUNC07G01730, OPUNC10G10410, OPUNC11G01460, OPUNC02G23620, OPUNC08G20730, EPlOPUG00000002607, OPUNC04G15210, OPUNC11G09900, OPUNC01G12090, OPUNC05G21610, OPUNC02G01890, OPUNC08G21630, OPUNC10G14510,
OPUNC06G19750, OPUNC04G26930, OPUNC02G09250, OPUNC01G27090, OPUNC08G16840, OPUNC03G27410, OPUNC08G13320, OPUNC12G04610, OPUNC02G04070, OPUNC03G28170, OPUNC06G16090, OPUNC06G06570, OPUNC10G00160, OPUNC05G10720, OPUNC03G24140, OPUNC04G03020, OPUNC12G04550, OPUNC05G15570, OPUNC04G02680, OPUNC03G30330, OPUNC03G00820, OPUNC09G14860, OPUNC11G15120, OPUNC12G03680, OPUNC09G13320,
OPUNC03G25970, OPUNC06G14470, OPUNC07G20500, OPUNC02G17450, OPUNC09G14960, OPUNC01G19420, OPUNC02G34730, OPUNC12G03260, OPUNC06G03980, OPUNC10G17880, OPUNC02G29440, OPUNC12G06530, OPUNC02G19320, OPUNC01G21550, OPUNC10G12290, OPUNC05G17900, OPUNC11G17290, OPUNC03G37330, OPUNC07G17530, OPUNC08G15280, OPUNC06G04630, OPUNC09G03740, OPUNC04G20470, OPUNC11G05580, OPUNC03G18410,
OPUNC05G18940, EPlOPUG00000002840, OPUNC06G15330, OPUNC01G39370, OPUNC02G20900, OPUNC06G16420, OPUNC12G13460, OPUNC09G05930, OPUNC06G20440, OPUNC03G36990, OPUNC08G18380, OPUNC11G10390, OPUNC07G09780, OPUNC01G32050, OPUNC08G18140, OPUNC05G20350, EPlOPUG00000000602, EPlOPUG00000003778, OPUNC08G10670, OPUNC05G03670, OPUNC06G09740, OPUNC04G21030, OPUNC10G09620, OPUNC11G16210, OPUNC02G25760,
OPUNC03G13940, OPUNC03G26940, OPUNC05G15240, OPUNC12G04090, OPUNC05G22510, OPUNC05G12050, OPUNC04G06260, OPUNC06G05540, OPUNC08G02810, OPUNC03G34360, OPUNC03G05210, OPUNC12G10300, OPUNC01G28770, OPUNC09G16730, EPlOPUG00000003670, OPUNC01G24070, EPlOPUG00000005110, OPUNC02G21480, OPUNC10G12670, OPUNC03G09380, OPUNC07G14930, OPUNC01G29050, OPUNC06G10470, OPUNC02G04140, OPUNC03G21630,
OPUNC12G03220, OPUNC02G31760, OPUNC02G21430, OPUNC04G11510, OPUNC04G15630, OPUNC03G23930, OPUNC12G12540, OPUNC01G42210, OPUNC11G00120, OPUNC06G18720, OPUNC12G11910, OPUNC03G28460, OPUNC12G05920, OPUNC09G15130, EPlOPUG00000000674, OPUNC12G13940, OPUNC10G12210, OPUNC02G15720, OPUNC01G41230, OPUNC01G21120, OPUNC02G32200, OPUNC01G28200, OPUNC09G13290, EPlOPUG00000003062, OPUNC02G10970,
OPUNC09G13540, OPUNC05G23150, OPUNC07G21290, OPUNC06G20740, OPUNC12G00310, OPUNC11G09890, OPUNC02G35370, OPUNC06G02370, OPUNC01G39590, OPUNC12G05260, OPUNC11G02690, OPUNC06G08130, OPUNC06G23300, OPUNC01G33310, OPUNC06G20010, OPUNC08G17410, OPUNC08G07270, OPUNC08G18940, OPUNC01G19510, OPUNC03G29040, OPUNC06G20230, OPUNC08G11940, OPUNC10G17460, OPUNC04G26560, OPUNC07G22540,
OPUNC04G17280, OPUNC02G23300, OPUNC02G01000, OPUNC07G03550, OPUNC12G11930, OPUNC01G33530, OPUNC01G02800, OPUNC07G15100, OPUNC03G24860, OPUNC09G07140, OPUNC08G02700, OPUNC10G12750, OPUNC01G21800, EPlOPUG00000001158, OPUNC08G11190, OPUNC05G07270, OPUNC04G15300, OPUNC04G19010, OPUNC07G12620, OPUNC03G04140, OPUNC03G13070, OPUNC01G09970, OPUNC02G03080, OPUNC02G17390, OPUNC01G44450,
OPUNC07G13910, EPlOPUG00000001238, OPUNC01G31890, OPUNC03G06480, OPUNC07G01470, OPUNC04G24450, OPUNC11G14460, OPUNC10G16620, OPUNC08G21310, OPUNC03G14090, OPUNC03G04160, OPUNC07G04690, OPUNC01G32830, OPUNC10G08760, OPUNC01G43810, OPUNC02G28140, OPUNC10G04160, OPUNC07G14230, OPUNC03G04990, OPUNC05G06960, OPUNC01G20270, OPUNC12G12120, OPUNC04G09040, OPUNC08G07670, OPUNC03G33590,
OPUNC09G17410, OPUNC11G00450, OPUNC02G01700, OPUNC07G16650, OPUNC02G24220, OPUNC12G08730, OPUNC12G14600, OPUNC06G01640, OPUNC10G14710, OPUNC09G15640, OPUNC02G18880, OPUNC07G15040, OPUNC01G11350, OPUNC02G12130, OPUNC05G06490, OPUNC05G08530, OPUNC05G01130, OPUNC01G31640, OPUNC02G23750, OPUNC04G05090, OPUNC11G00830, OPUNC01G25850, OPUNC06G24500, OPUNC04G12770, OPUNC07G23840,
OPUNC05G24640, OPUNC03G33230, OPUNC04G22220, OPUNC10G01160, OPUNC03G30590, OPUNC11G14670, OPUNC08G21590, OPUNC03G05920, OPUNC06G11440, OPUNC01G12920, OPUNC04G23040, OPUNC08G00290, OPUNC01G11020, OPUNC12G06220, OPUNC01G25580, OPUNC09G11600, OPUNC05G10250, OPUNC07G00720, OPUNC02G10110, OPUNC04G25860, OPUNC07G10270, OPUNC03G19830, OPUNC02G07450, OPUNC03G35050, OPUNC12G08940,
OPUNC07G08170, OPUNC04G25690, OPUNC04G25880, OPUNC05G23800, OPUNC02G12070, OPUNC12G13750, OPUNC02G11150, OPUNC05G00870, OPUNC02G19190, OPUNC07G17130, OPUNC05G14750, OPUNC08G12580, OPUNC02G31280, OPUNC02G06690, OPUNC09G08890, OPUNC09G17820, OPUNC12G16370, OPUNC01G18970, OPUNC01G05800, OPUNC10G00470, OPUNC01G29790, OPUNC01G03890, OPUNC06G21290, OPUNC07G05200, OPUNC06G16860,
OPUNC03G33820, OPUNC05G18060, OPUNC09G00240, OPUNC10G12790, OPUNC04G22320, OPUNC03G18680, OPUNC02G12650, OPUNC01G26660, OPUNC03G32650, EPlOPUG00000004665, OPUNC02G33430, OPUNC09G18710, OPUNC03G30570, OPUNC02G00020, OPUNC04G27700, OPUNC09G04550, OPUNC01G37700, OPUNC12G09360, OPUNC03G04670, OPUNC02G07170, OPUNC11G15020, OPUNC05G10180, OPUNC08G01630, OPUNC02G33740, OPUNC04G21710,
OPUNC02G05960, OPUNC10G02280, OPUNC08G18490, OPUNC01G02670, OPUNC05G22250, OPUNC07G03410, OPUNC01G29160, OPUNC03G38750, EPlOPUG00000002260, OPUNC05G19240, OPUNC05G23660, OPUNC07G23320, OPUNC07G20570, OPUNC01G25940, OPUNC09G08470, OPUNC07G00290, OPUNC09G15540, OPUNC12G16210, OPUNC07G12300, OPUNC10G09550, OPUNC05G15820, OPUNC02G20060, OPUNC06G17210, OPUNC05G03540, OPUNC03G29270,
OPUNC02G11950, OPUNC01G38050, OPUNC04G18910, OPUNC03G33180, OPUNC04G26500, OPUNC11G18230, OPUNC05G05540, OPUNC10G14830, OPUNC03G36770, OPUNC06G09650, OPUNC12G09760, OPUNC07G22530, OPUNC02G16810, OPUNC07G06700, OPUNC10G10920, OPUNC12G12990, OPUNC10G00260, OPUNC11G18420, OPUNC12G10070, OPUNC02G19680, OPUNC02G06030, OPUNC01G18270, EPlOPUG00000000329, OPUNC06G00730, OPUNC03G30430,
OPUNC07G22560, OPUNC11G11600, OPUNC07G07420, OPUNC08G00940, OPUNC05G00640, OPUNC03G13250, OPUNC05G14280, OPUNC05G11920, OPUNC04G17300, OPUNC04G21060, OPUNC09G13450, OPUNC02G06800, OPUNC11G15440, OPUNC01G31220, OPUNC03G24400, OPUNC05G17820, OPUNC09G17670, OPUNC02G17150, OPUNC08G02960, OPUNC03G23290, OPUNC06G01390, OPUNC02G06220, OPUNC08G09960, OPUNC07G22030, OPUNC02G17820,
OPUNC09G07120, OPUNC02G22060, OPUNC05G18450, OPUNC10G02630, OPUNC03G04090, OPUNC03G36890, OPUNC04G06440, OPUNC06G17350, OPUNC11G10040, OPUNC06G15770, OPUNC03G16350, OPUNC05G01860, OPUNC12G13980, EPlOPUG00000004868, OPUNC08G12000, OPUNC08G09560, OPUNC05G11050, OPUNC01G44300, OPUNC04G21340, OPUNC07G19480, OPUNC07G18140, OPUNC01G11780, OPUNC03G33430, OPUNC01G00330, OPUNC07G01660,
OPUNC09G16530, OPUNC04G08780, OPUNC02G22530, OPUNC06G12660, OPUNC03G12300, OPUNC07G01970, OPUNC02G12170, OPUNC02G12210, OPUNC12G16080, OPUNC07G15000, OPUNC01G42540, OPUNC01G21070, OPUNC03G01870, OPUNC10G00230, OPUNC11G13770, OPUNC01G06300, OPUNC09G10020, OPUNC07G25610, OPUNC06G00830, OPUNC01G26490, OPUNC05G12710, OPUNC02G07100, OPUNC02G29670, OPUNC04G06060, OPUNC06G01030
